One subsystem of Gut microbiome atlas model msp_1232, a genome-scale metabolic model of unclassified RF39 Mollicutes (metagenomic species pangenome msp_1232): 4 reactions.
The model file names no subsystems; reactions are grouped by the subsystem or pathway that their identifiers have in BiGG, VMH, KEGG or MetaCyc, so a group may be only a fragment of its pathway.

reaction | equation | compartment | EC | gene rule | PMID
Taurocholate amidohydrolase | H2O + Taurocholate <=> Taurine + Cholate | cytosol | 3.5.1.24 | - | -
chenodeoxycholoyltaurine amidohydrolase | H2O + Taurochenodeoxycholate <=> Taurine + Chenodiol | cytosol | 3.5.1.24, 3.5.1.74 | - | -
Glycochenodeoxycholate amidohydrolase | H2O + Glycochenodeoxycholate <=> Glycine + Chenodiol | cytosol | 3.5.1.24 | - | -
Glycocholate amidohydrolase | H2O + Glycocholate <=> Glycine + Cholate | cytosol | 3.5.1.24 | - | -

Subsystem: Primary bile acid biosynthesis